Glycine biosynthesis in Congregibacter litoralis KT71

Class: Amino-acid biosynthesis. Proteins placed by automatic annotation (unreviewed entries).

Sub-pathway: glycine from L-serine
Step 1 of 1: glycine hydroxymethyltransferase (EC 2.1.2.1). Genes: glyA (KT71_01420, A4A6E8)
  (6R)-5,10-methylene-5,6,7,8-tetrahydrofolate + glycine + H2O = (6S)-5,6,7,8-tetrahydrofolate + L-serine [RHEA:15481]
